Pathway: Starch and sucrose metabolism - Bartonella kosoy
KEGG pathway bky00500
Organism: Bartonella kosoy (Prokaryotes > Bacteria > Alphaproteobacteria > Bartonella)
Genes are placed on KEGG's reference pathway by orthology. The organism may not use every step.
Class: Metabolism > Carbohydrate metabolism

Reactions
- D-Glucose 1-phosphate => UDP-glucose. UTP + D-Glucose 1-phosphate <=> Diphosphate + UDP-glucose (R00289, EC 2.7.7.9). Catalysed by UTP--glucose-1-phosphate uridylyltransferase: D1093_02215.
- D-Glucose 1-phosphate <=> D-Glucose 6-phosphate (R08639, EC 5.4.2.2). Catalysed by phosphoglucomutase: D1093_08995.
- D-Glucose 6-phosphate <=> D-Fructose 6-phosphate (R00771, EC 5.3.1.9). Catalysed by glucose-6-phosphate isomerase: D1093_02000.
